Organism: Domibacillus antri. Proteins placed by automatic annotation (unreviewed entries).

Member: beta-ketoacyl-[acyl-carrier-protein] synthase III (EC 2.3.1.180); branched-chain beta-ketoacyl-[acyl-carrier-protein] synthase (EC 2.3.1.300). Genes: fabH (BTO30_11135, A0A1Q8Q4A1)
  malonyl-[ACP] + acetyl-CoA + H(+) = 3-oxobutanoyl-[ACP] + CO2 + CoA [RHEA:12080]
  2-methylpropanoyl-CoA + malonyl-[ACP] + H(+) = 4-methyl-3-oxopentanoyl-[ACP] + CO2 + CoA [RHEA:42268]
  butanoyl-CoA + malonyl-[ACP] + H(+) = 3-oxohexanoyl-[ACP] + CO2 + CoA [RHEA:42248]
  hexanoyl-CoA + malonyl-[ACP] + H(+) = 3-oxooctanoyl-[ACP] + CO2 + CoA [RHEA:42256]
  3-methylbutanoyl-CoA + malonyl-[ACP] + H(+) = 5-methyl-3-oxohexanoyl-[ACP] + CO2 + CoA [RHEA:42272]
  propanoyl-CoA + malonyl-[ACP] + H(+) = 3-oxopentanoyl-[ACP] + CO2 + CoA [RHEA:42244]
  (2S)-2-methylbutanoyl-CoA + malonyl-[ACP] + H(+) = (4S)-4-methyl-3-oxohexanoyl-[ACP] + CO2 + CoA [RHEA:42276]
  pentanoyl-CoA + malonyl-[ACP] + H(+) = 3-oxoheptanoyl-[ACP] + CO2 + CoA [RHEA:42252]
  heptanoyl-CoA + malonyl-[ACP] + H(+) = 3-oxononanoyl-[ACP] + CO2 + CoA [RHEA:42260]
Member: beta-ketoacyl-[acyl-carrier-protein] synthase III (EC 2.3.1.180); branched-chain beta-ketoacyl-[acyl-carrier-protein] synthase (EC 2.3.1.300). Genes: fabH (BTO30_02500, A0A1Q8Q962)
  malonyl-[ACP] + acetyl-CoA + H(+) = 3-oxobutanoyl-[ACP] + CO2 + CoA [RHEA:12080]
  2-methylpropanoyl-CoA + malonyl-[ACP] + H(+) = 4-methyl-3-oxopentanoyl-[ACP] + CO2 + CoA [RHEA:42268]
  butanoyl-CoA + malonyl-[ACP] + H(+) = 3-oxohexanoyl-[ACP] + CO2 + CoA [RHEA:42248]
  3-methylbutanoyl-CoA + malonyl-[ACP] + H(+) = 5-methyl-3-oxohexanoyl-[ACP] + CO2 + CoA [RHEA:42272]
  hexanoyl-CoA + malonyl-[ACP] + H(+) = 3-oxooctanoyl-[ACP] + CO2 + CoA [RHEA:42256]
  propanoyl-CoA + malonyl-[ACP] + H(+) = 3-oxopentanoyl-[ACP] + CO2 + CoA [RHEA:42244]
  (2S)-2-methylbutanoyl-CoA + malonyl-[ACP] + H(+) = (4S)-4-methyl-3-oxohexanoyl-[ACP] + CO2 + CoA [RHEA:42276]
  heptanoyl-CoA + malonyl-[ACP] + H(+) = 3-oxononanoyl-[ACP] + CO2 + CoA [RHEA:42260]
  pentanoyl-CoA + malonyl-[ACP] + H(+) = 3-oxoheptanoyl-[ACP] + CO2 + CoA [RHEA:42252]
Member: 3-oxoacyl-[acyl-carrier-protein] reductase (EC 1.1.1.100). Genes: BTO30_07795 (A0A1Q8Q642)
  a (3R)-hydroxyacyl-[ACP] + NADP(+) = a 3-oxoacyl-[ACP] + NADPH + H(+) [RHEA:17397]
Member: beta-ketoacyl-[acyl-carrier-protein] synthase I (EC 2.3.1.41); beta-ketoacyl-[acyl-carrier-protein] synthase II (EC 2.3.1.179). Genes: BTO30_02505 (A0A1Q8Q920)
  a fatty acyl-[ACP] + malonyl-[ACP] + H(+) = a 3-oxoacyl-[ACP] + holo-[ACP] + CO2 [RHEA:22836]
  (9Z)-hexadecenoyl-[ACP] + malonyl-[ACP] + H(+) = 3-oxo-(11Z)-octadecenoyl-[ACP] + holo-[ACP] + CO2 [RHEA:55040]
Other members. Genes: acpP (BTO30_07790, A0A1Q8Q653), BTO30_04980 (A0A1Q8Q7K4)

Pathway: fatty acid biosynthesis (lipid metabolism) in Domibacillus antri.
